# Protein homeostasis > ubiquitin-proteasome system > membrane-associated protein degradation > ER-associated protein degradation (ERAD) > HRD1 E3 ubiquitin ligase complex > E3 ubiquitin ligase component HRD1

Organism: Helianthus annuus
Source: MapMan bin assignment (PLAZA 5.0)

Genes assigned to this bin (2):
- HanXRQChr02g0048341
- HanXRQChr07g0191391

Identifier: 19.2.4.2.1.1
Parent bin: Protein homeostasis > ubiquitin-proteasome system > membrane-associated protein degradation > ER-associated protein degradation (ERAD) > HRD1 E3 ubiquitin ligase complex
